Acylcarnitine 18-Methylhenicosanoylcarnitine (SMP0123735, PW125191)

Organism: Homo sapiens
Category: Metabolic

Summary
18-Methylhenicosanoylcarnitine is an acylcarnitine. The general role of acylcarnitines is to transport acyl-groups, organic acids and fatty acids, from the cytoplasm into the mitochondria so that they can be broken down to produce energy. As part of this process, 18-methylhenicosanoic acid is first transported into the cell via the long-chain fatty acid transport protein 1 (FATP1). Once inside the cell it undergoes a reaction to form an acyl-CoA derivative called 18-methylhenicosanoyl-CoA. This reaction is facilitated by the long-chain fatty-acid CoA ligase 1 protein, which adds a CoA moiety to appropriate acyl groups. Many acyl-CoA groups will then further react with other zwitterionic compounds such as carnitine (to form acylcarnitines) and amino acids (to form acyl amides). The carnitine needed to form acylcarnitines inside the cell is transported into the cell by the organic cation/carnitine transporter 2. In forming an acylcarnitine derivative, 18-methylhenicosanoyl-CoA reacts with L-carnitine to form 18-methylhenicosanoylcarnitine. This reaction is catalyzed by carnitine O-palmitoyltransferase. This enzyme resides in the mitochondrial outer membrane. While this reaction takes place, the 18-methylhenicosanoylcarnitine is moved into the mitochondrial intermembrane space. Following the reaction, the newly synthesized acylcarnitine is transported into the mitochondrial matrix by a mitochondrial carnitine/acylcarnitine carrier protein found in the mitochondrial inner membrane. Once in the matrix, 18-methylhenicosanoylcarnitine can react with the carnitine O-palmitoyltransferase 2 enzyme found in the mitochondrial inner membrane to once again form 18-methylhenicosanoyl-CoA and L-carnitine. 18-Methylhenicosanoyl-CoA then enters into the mitochondrial beta-oxidation pathway to form aceytl-CoA. Acetyl-CoA can go on to enter the TCA cycle, or it can react with L-carnitine to form L-acetylcarnitine in a reaction catalyzed by Carnitine O-acetyltransferase. This reaction can occur in both directions, and L-acetylcarnitine and CoA can react to form acetyl-CoA and L-carnitine in certain circumstances. Finally, acetyl-CoA in the cytosol can be catalyzed by acetyl-CoA carboxylase 1 to form malonyl-CoA, which inhibits the action of carnitine O-palmitoyltransferase 1, thereby preventing 18-methylhenicosanoylcarnitine from forming and thereby preventing it from being transported into the mitochondria.

Reactions among these elements
1. Malonyl-CoA => Acetyl-CoA + Carbon dioxide; catalyst: Malonyl-CoA decarboxylase, mitochondrial (MLYCD)
2. Acetyl-CoA + L-Carnitine <=> L-Acetylcarnitine + Coenzyme A; catalyst: Carnitine O-acetyltransferase (CRAT)
3. L-Acetylcarnitine + L-Carnitine => Acetyl-CoA + Coenzyme A; catalyst: Carnitine O-acetyltransferase (CRAT)
4. Acetyl-CoA => Malonyl-CoA; catalyst: Acetyl-CoA carboxylase 1 (ACACA)

Proteins
Carnitine O-palmitoyltransferase 1, liver isoform (CPT1A, P50416); Long-chain fatty acid transport protein 1 (SLC27A1, Q6PCB7); Mitochondrial carnitine/acylcarnitine carrier protein (SLC25A20, O43772); Long-chain-fatty-acid--CoA ligase 1 (ACSL1, P33121); Acetyl-CoA carboxylase 1 (ACACA, Q13085); Malonyl-CoA decarboxylase, mitochondrial (MLYCD, O95822); Carnitine O-palmitoyltransferase 2, mitochondrial (CPT2, P23786); Carnitine O-acetyltransferase (CRAT, P43155); Transporter

Genes in the diagram
SLC22A5

Compounds and other labels in the diagram
Acetyl-CoA; Adenosine monophosphate; Adenosine triphosphate; Biotin; Carbon dioxide; Coenzyme A; Fatty Acids; L-Acetylcarnitine; L-Carnitine; Magnesium; Malonyl-CoA; Manganese; Pyrophosphate

References
PMID 1607358, PMID 8584017, PMID 14702039, PMID 12189492, PMID 7892212